EMBL GEMs Cobetia crustatorum JO1: Membrane Lipid Metabolism
Organism: Cobetia crustatorum JO1
50 reactions and 23 genes.
The model file names no subsystems; reactions are grouped by the subsystem or pathway that their identifiers have in BiGG, VMH, KEGG or MetaCyc, so a group may be only a fragment of its pathway.

1. Acetyl-CoA acyltransferase (hexadecanoyl-CoA), (r)
   3-Oxooctadecanoyl-CoA + CoA <-> Acetyl-CoA + Palmitoyl-CoA (n-C16:0CoA)  (cytosol)
   Genes: WP_024951414.1

2. Acetyl-CoA C-acetyltransferase, EC 2.3.1.9
   2 Acetyl-CoA <-> Acetoacetyl-CoA + CoA  (cytosol)
   Genes: WP_024951414.1 or WP_024952156.1

3. 3-hydroxyacyl-CoA dehydrogenase (acetoacetyl-CoA), EC 1.1.1.35
   Acetoacetyl-CoA + H+ + NADH <-> (S)-3-Hydroxybutanoyl-CoA + NAD+  (cytosol)
   Genes: WP_024952192.1

4. 3-hydroxyacyl-CoA dehydratase (3-hydroxybutanoyl-CoA), EC 4.2.1.55
   (S)-3-Hydroxybutanoyl-CoA <-> Crotonoyl-CoA + H2O  (cytosol)
   Genes: WP_024951415.1 or WP_024953196.1

5. Acyl-CoA dehydrogenase (butanoyl-CoA), EC 1.3.99.3
   Butanoyl-CoA + FAD <-> Crotonoyl-CoA + FADH2  (cytosol)
   Genes: WP_024951385.1 or WP_024951887.1 or WP_024952400.1

6. 3-hydroxyacyl-CoA dehydrogenase (acetoacetyl-CoA), EC 1.1.1.35
   (S)-3-Hydroxybutanoyl-CoA + NAD+ -> Acetoacetyl-CoA + H+ + NADH  (cytosol)
   Genes: WP_024951415.1 or WP_024952401.1

7. 3-ketoacyl-CoA thiolase, EC 2.3.1.9
   Acetoacetyl-CoA + CoA -> 2 Acetyl-CoA  (cytosol)
   Genes: WP_024951414.1 or WP_024952404.1

8. Acetyl-CoA C-acyltransferase (butanoyl-CoA) (r), EC 2.3.1.9
   Acetyl-CoA + Butanoyl-CoA <-> 3-Oxohexanoyl-CoA + CoA  (cytosol)
   Genes: WP_024951414.1

9. 3-hydroxyacyl-CoA dehydrogenase (3-oxohexanoyl-CoA), EC 1.1.1.35
   3-Oxohexanoyl-CoA + H+ + NADH <-> (S)-3-Hydroxyhexanoyl-CoA + NAD+  (cytosol)
   Genes: WP_024952192.1

10. 3-hydroxyacyl-CoA dehydratase (3-hydroxyhexanoyl-CoA), EC 4.2.1.74
   (S)-3-Hydroxyhexanoyl-CoA <-> H2O + Trans-Hex-2-enoyl-CoA  (cytosol)
   Genes: WP_024951415.1 or WP_024951888.1 or WP_024953196.1

11. Acyl-CoA dehydrogenase (hexanoyl-CoA), EC 1.3.99.3
   FAD + Hexanoyl-CoA (n-C6:0CoA) <-> FADH2 + Trans-Hex-2-enoyl-CoA  (cytosol)
   Genes: WP_024951385.1 or WP_024951887.1 or WP_024952400.1

12. 3-hydroxyacyl-CoA dehydrogenase (3-oxohexanoyl-CoA), EC 1.1.1.35
   (S)-3-Hydroxyhexanoyl-CoA + NAD+ -> 3-Oxohexanoyl-CoA + H+ + NADH  (cytosol)
   Genes: WP_024951415.1 or WP_024952401.1

13. Acetyl-CoA C-acyltransferase (hexanoyl-CoA) (r), EC 2.3.1.9
   Acetyl-CoA + Hexanoyl-CoA (n-C6:0CoA) <-> 3-Oxooctanoyl-CoA + CoA  (cytosol)
   Genes: WP_024951414.1

14. 3-hydroxyacyl-CoA dehydrogenase (3-oxooctanoyl-CoA), EC 1.1.1.35
   3-Oxooctanoyl-CoA + H+ + NADH <-> (S)-3-Hydroxyoctanoyl-CoA + NAD+  (cytosol)
   Genes: WP_024952192.1

15. 3-hydroxyacyl-CoA dehydratase (3-hydroxyoctanoyl-CoA), EC 4.2.1.74
   (S)-3-Hydroxyoctanoyl-CoA <-> H2O + Trans-Oct-2-enoyl-CoA  (cytosol)
   Genes: WP_024951415.1 or WP_024951888.1 or WP_024953196.1

16. Acyl-CoA dehydrogenase (octanoyl-CoA), EC 1.3.99.3
   FAD + Octanoyl-CoA (n-C8:0CoA) <-> FADH2 + Trans-Oct-2-enoyl-CoA  (cytosol)
   Genes: WP_024951385.1 or WP_024951887.1 or WP_024952400.1

17. 3-hydroxyacyl-CoA dehydrogenase (3-oxooctanoyl-CoA), EC 1.1.1.35
   (S)-3-Hydroxyoctanoyl-CoA + NAD+ -> 3-Oxooctanoyl-CoA + H+ + NADH  (cytosol)
   Genes: WP_024951415.1 or WP_024952401.1

18. Acetyl-CoA C-acyltransferase (octanoyl-CoA) (r), EC 2.3.1.9
   Acetyl-CoA + Octanoyl-CoA (n-C8:0CoA) <-> 3-Oxodecanoyl-CoA + CoA  (cytosol)
   Genes: WP_024951414.1

19. 3-hydroxyacyl-CoA dehydrogenase (3-oxodecanoyl-CoA), EC 1.1.1.35
   3-Oxodecanoyl-CoA + H+ + NADH <-> (S)-3-Hydroxydecanoyl-CoA + NAD+  (cytosol)
   Genes: WP_024952192.1

20. 3-hydroxyacyl-CoA dehydratase (3-hydroxydecanoyl-CoA), EC 4.2.1.74
   (S)-3-Hydroxydecanoyl-CoA <-> Trans-Dec-2-enoyl-CoA + H2O  (cytosol)
   Genes: WP_024951415.1 or WP_024951888.1 or WP_024953196.1

21. Acyl-CoA dehydrogenase (decanoyl-CoA), EC 1.3.99.3
   Decanoyl-CoA (n-C10:0CoA) + FAD <-> Trans-Dec-2-enoyl-CoA + FADH2  (cytosol)
   Genes: WP_024951385.1 or WP_024951887.1 or WP_024952400.1

22. 3-hydroxyacyl-CoA dehydrogenase (3-oxodecanoyl-CoA), EC 1.1.1.35
   (S)-3-Hydroxydecanoyl-CoA + NAD+ -> 3-Oxodecanoyl-CoA + H+ + NADH  (cytosol)
   Genes: WP_024951415.1 or WP_024952401.1

23. Acetyl-CoA C-acyltransferase (dodecanoyl-CoA) (r), EC 2.3.1.9
   Acetyl-CoA + Dodecanoyl-CoA (n-C12:0CoA) <-> 3-Oxotetradecanoyl-CoA + CoA  (cytosol)
   Genes: WP_024951414.1

24. 3-hydroxyacyl-CoA dehydrogenase (3-oxotetradecanoyl-CoA), EC 1.1.1.35
   3-Oxotetradecanoyl-CoA + H+ + NADH <-> (S)-3-Hydroxytetradecanoyl-CoA + NAD+  (cytosol)
   Genes: WP_024952192.1

25. 3-hydroxyacyl-CoA dehydratase (3-hydroxytetradecanoyl-CoA), EC 4.2.1.74
   (S)-3-Hydroxytetradecanoyl-CoA <-> H2O + Trans-Tetradec-2-enoyl-CoA  (cytosol)
   Genes: WP_024951415.1 or WP_024951888.1 or WP_024953196.1

26. Acyl-CoA dehydrogenase (tetradecanoyl-CoA), EC 1.3.99.3
   FAD + Tetradecanoyl-CoA (n-C14:0CoA) <-> FADH2 + Trans-Tetradec-2-enoyl-CoA  (cytosol)
   Genes: WP_024951385.1 or WP_024951887.1 or WP_024952400.1

27. 3-cis-2-trans-enoyl-CoA isomerase, EC 5.3.3.8
   Tetradecenoyl-CoA (n-C14:1CoA) <-> Trans-Tetradec-2-enoyl-CoA  (cytosol)
   Genes: WP_024953196.1

28. 3-hydroxyacyl-CoA dehydrogenase (3-oxotetradecanoyl-CoA), EC 1.1.1.35
   (S)-3-Hydroxytetradecanoyl-CoA + NAD+ -> 3-Oxotetradecanoyl-CoA + H+ + NADH  (cytosol)
   Genes: WP_024951415.1 or WP_024952401.1

29. Acetyl-CoA C-acyltransferase (tetradecanoyl-CoA) (r), EC 2.3.1.9
   Acetyl-CoA + Tetradecanoyl-CoA (n-C14:0CoA) <-> 3-Oxohexadecanoyl-CoA + CoA  (cytosol)
   Genes: WP_024951414.1

30. 3-hydroxyacyl-CoA dehydrogenase (3-oxohexadecanoyl-CoA), EC 1.1.1.35
   3-Oxohexadecanoyl-CoA + H+ + NADH <-> (S)-3-Hydroxyhexadecanoyl-CoA + NAD+  (cytosol)
   Genes: WP_024952192.1

31. 3-hydroxyacyl-CoA dehydratase (3-hydroxyhexadecanoyl-CoA), EC 4.2.1.74
   (S)-3-Hydroxyhexadecanoyl-CoA <-> H2O + Trans-Hexadec-2-enoyl-CoA  (cytosol)
   Genes: WP_024951415.1 or WP_024951888.1 or WP_024953196.1

32. Acyl-CoA dehydrogenase (hexadecanoyl-CoA), EC 1.3.99.3
   FAD + Palmitoyl-CoA (n-C16:0CoA) <-> FADH2 + Trans-Hexadec-2-enoyl-CoA  (cytosol)
   Genes: WP_024951385.1 or WP_024951887.1 or WP_024952400.1

33. 3-cis-2-trans-enoyl-CoA isomerase, EC 5.3.3.8
   Hexadecenoyl-CoA (n-C16:1CoA) <-> Trans-Hexadec-2-enoyl-CoA  (cytosol)
   Genes: WP_024953196.1

34. 3-hydroxyacyl-CoA dehydrogenase (3-oxohexadecanoyl-CoA), EC 1.1.1.35
   (S)-3-Hydroxyhexadecanoyl-CoA + NAD+ -> 3-Oxohexadecanoyl-CoA + H+ + NADH  (cytosol)
   Genes: WP_024951415.1 or WP_024952401.1

35. Acetyl-CoA carboxylase, EC 6.4.1.2
   Acetyl-CoA + ATP + Bicarbonate -> ADP + H+ + Malonyl-CoA + Phosphate  (cytosol)
   Genes: WP_024950713.1 and WP_024950779.1 and WP_024950780.1 and WP_024951259.1

36. Malonyl-CoA-ACP transacylase, EC 2.3.1.86
   Acyl carrier protein + Malonyl-CoA <-> CoA + Malonyl-[acyl-carrier protein]  (cytosol)
   Genes: WP_024950603.1 or (WP_024950601.1 and WP_024950603.1)

37. Beta-ketoacyl-ACP synthase, EC 2.3.1.86
   Acetyl-ACP + H+ + Malonyl-[acyl-carrier protein] -> Acyl carrier protein + Acetoacetyl-ACP + CO2  (cytosol)
   Genes: WP_024950600.1 or WP_024951045.1 or WP_024952414.1 or WP_035159528.1

38. Acetyl-CoA ACP transacylase, EC 2.3.1.86
   Acyl carrier protein + Acetyl-CoA <-> Acetyl-ACP + CoA  (cytosol)
   Genes: WP_024951045.1 or WP_024952414.1 or WP_035159528.1

39. Beta-ketoacyl-ACP synthase (2), EC 2.3.1.180
   Acetyl-CoA + H+ + Malonyl-[acyl-carrier protein] -> Acetoacetyl-ACP + CO2 + CoA  (cytosol)
   Genes: WP_024951045.1 or WP_024952414.1

40. 3-hydroxy-myristoyl-ACP synthesis
   Dodecanoyl-ACP (n-C12:0ACP) + 2 H+ + Malonyl-[acyl-carrier protein] + NADPH -> (R)-3-Hydroxytetradecanoyl-[acyl-carrier protein] + Acyl carrier protein + CO2 + NADP+  (cytosol)
   Genes: WP_024950600.1 and WP_024953031.1

41. Malonyl-ACP decarboxylase, EC 4.1.1.87
   H+ + Malonyl-[acyl-carrier protein] -> Acetyl-ACP + CO2  (cytosol)
   Genes: WP_024951045.1 or WP_024951048.1 or WP_024952414.1

42. Acyl-CoA dehydrogenase (dodecanoyl-CoA), EC 1.3.99.3
   Dodecanoyl-CoA (n-C12:0CoA) + FAD -> Trans-Dodec-2-enoyl-CoA + FADH2  (cytosol)
   Genes: WP_024951385.1 or WP_024951887.1 or WP_024952400.1

43. 3-hydroxyacyl-CoA dehydratase (3-hydroxydodecanoyl-CoA), EC 4.2.1.74
   (S)-3-Hydroxydodecanoyl-CoA <-> Trans-Dodec-2-enoyl-CoA + H2O  (cytosol)
   Genes: WP_024951415.1 or WP_024953196.1

44. Acyl-CoA dehydrogenase (octadecanoyl-CoA)
   FAD + Stearoyl-CoA (n-C18:0CoA) <-> FADH2 + Trans-Octadec-2-enoyl-CoA  (cytosol)
   Genes: WP_024951385.1 or WP_024951887.1 or WP_024952400.1

45. 3-cis-2-trans-enoyl-CoA isomerase, EC 5.3.3.8
   Octadecenoyl-CoA (n-C18:1CoA) <-> Trans-Octadec-2-enoyl-CoA  (cytosol)
   Genes: WP_024953196.1

46. 3-hydroxyacyl-CoA dehydratase (3-hydroxyoctadecanoyl-CoA), EC 4.2.1.134
   (S)-3-Hydroxyoctadecanoyl-CoA <-> H2O + Trans-Octadec-2-enoyl-CoA  (cytosol)
   Genes: WP_024953196.1

47. 3-hydroxyacyl-CoA dehydrogenase (3-oxooctadecanoyl-CoA), peroxisomal, EC 1.1.1.35
   3-Oxooctadecanoyl-CoA + H+ + NADH <-> (S)-3-Hydroxyoctadecanoyl-CoA + NAD+  (cytosol)
   Genes: WP_024952192.1

48. Acetyl-CoA C-acyltransferase (decanoyl-CoA) (r), EC 2.3.1.9
   3-Oxododecanoyl-CoA + CoA -> Acetyl-CoA + Decanoyl-CoA (n-C10:0CoA)  (cytosol)
   Genes: WP_024951414.1

49. 3-hydroxyacyl-CoA dehydrogenase (3-oxododecanoyl-CoA), EC 1.1.1.35
   3-Oxododecanoyl-CoA + H+ + NADH <-> (S)-3-Hydroxydodecanoyl-CoA + NAD+  (cytosol)
   Genes: WP_024952192.1

50. 3-hydroxyacyl-CoA dehydrogenase (3-oxododecanoyl-CoA), EC 1.1.1.35
   (S)-3-Hydroxydodecanoyl-CoA + NAD+ -> 3-Oxododecanoyl-CoA + H+ + NADH  (cytosol)
   Genes: WP_024951415.1 or WP_024952401.1

Genes: WP_024951414.1, WP_024952156.1, WP_024950713.1, WP_024950779.1, WP_024950780.1, WP_024951259.1, WP_024951385.1, WP_024951887.1, WP_024952400.1, WP_024951045.1, WP_024952414.1, WP_035159528.1, WP_024953196.1, WP_024951415.1, WP_024951888.1, WP_024952192.1, WP_024952401.1, WP_024950600.1, WP_024953031.1, WP_024952404.1, WP_024951048.1, WP_024950603.1, WP_024950601.1